Organism: Puma concolor. Proteins placed by automatic annotation (unreviewed entries).

Sub-pathway: pyridoxal 5'-phosphate from pyridoxal
Step 1 of 1: pyridoxal kinase (EC 2.7.1.35). Genes: PDXK (A0A6P6GZQ3)
  pyridoxal + ATP = pyridoxal 5'-phosphate + ADP + H(+) [RHEA:10224]
  pyridoxine + ATP = pyridoxine 5'-phosphate + ADP + H(+) [RHEA:25108]
  pyridoxamine + ATP = pyridoxamine 5'-phosphate + ADP + H(+) [RHEA:25104]

Sub-pathway: pyridoxal 5'-phosphate from pyridoxine 5'-phosphate
Step 1 of 1: pyridoxal 5'-phosphate synthase (EC 1.4.3.5). Genes: PNPO (A0A6P6HCD7)
  pyridoxine 5'-phosphate + O2 = pyridoxal 5'-phosphate + H2O2 [RHEA:15149]
  pyridoxamine 5'-phosphate + O2 + H2O = pyridoxal 5'-phosphate + H2O2 + NH4(+) [RHEA:15817]

Pathway: pyridoxal 5'-phosphate salvage (cofactor metabolism) in Puma concolor.
